Pathway: Phagosome - Chiloscyllium plagiosum (whitespotted bambooshark)
KEGG pathway cpla04145
Organism: Chiloscyllium plagiosum (whitespotted bambooshark) (Eukaryotes > Animals > other Vertebrates > Cartilaginous fishes)
Derived from the reference map by orthology, which does not show that the pathway is active here.
Class: Cellular Processes > Transport and catabolism

Phagocytosis is the process of taking in relatively large particles by a cell, and is a central mechanism in the tissue remodeling, inflammation, and defense against infectious agents. A phagosome is formed when the specific receptors on the phagocyte surface recognize ligands on the particle surface. After formation, nascent phagosomes progressively acquire digestive characteristics. This maturation of phagosomes involves regulated interaction with the other membrane organelles, including recycling endosomes, late endosomes and lysosomes. The fusion of phagosomes and lysosomes releases toxic products that kill most bacteria and degrade them into fragments. However, some bacteria have strategies to escape the bactericidal mechanisms associated with phagocytosis and survive within host phagocytes.

Interactions and regulation (reference wiring, genes placed by orthology):
  The complex of eea1 + rab5b group (rab5b, rab5c, 122549941 [RAB5A], 122543337 [RAB5B]) binds pik3c3.
  The complex of dync1h1 group (dync1h1, dync2h1, dync1i1a, dync1i2b, dync1li2, 122543374 [DYNC1I], 122549956 [DYNC1LI]) + rab7a/122542049 [RAB7A]/122562967 [RAB7B] + rilp binds the complex of 122539927 [TUBA] group (122539927 [TUBA], 122543305 [TUBA], 122543306 [TUBA], 122543307 [TUBA], 122545707 [TUBA], 122545722 [TUBA], 122545740 [TUBA], 122545763 [TUBA], 122546961 [TUBA], 122547696 [TUBA], 122548201 [TUBA], 122551809 [TUBA], 122551811 [TUBA], 122551812 [TUBA], 122551814 [TUBA], 122551815 [TUBA], 122551950 [TUBA], 122563340 [TUBA]) + 122540782 [TUBB] group (122540782 [TUBB], 122541496 [TUBB], 122544975 [TUBB], 122548860 [TUBB], 122558329 [TUBB], 122559998 [TUBB], 122564498 [TUBB], 122564705 [TUBB], 122564706 [TUBB], 122564723 [TUBB], 122564724 [TUBB]).
  122539927 [TUBA] group binds 122540782 [TUBB] group.

Genes:
  pik3c3 (122548121): phosphatidylinositol 3-kinase catalytic subunit type 3 [K00914; EC 2.7.1.137]
  pikfyve (122551325): 1-phosphatidylinositol 3-phosphate 5-kinase isoform X1 [K00921; EC 2.7.1.150]
  pik3cd (122540433): phosphatidylinositol 4,5-bisphosphate 3-kinase catalytic subunit delta isoform [K00922; EC 2.7.1.153]
  122544358: phosphatidylinositol 4,5-bisphosphate 3-kinase catalytic subunit alpha isoform isoform X1 [K00922; EC 2.7.1.153]
  pik3cb (122555841): phosphatidylinositol 4,5-bisphosphate 3-kinase catalytic subunit beta isoform [K00922; EC 2.7.1.153]
  alpl (122540199): alkaline phosphatase, tissue-nonspecific isozyme isoform X1 [K01077; EC 3.1.3.1]
  122555968: intestinal-type alkaline phosphatase 1-like [K01077; EC 3.1.3.1]
  ctsba (122552528): cathepsin B-like isoform X1 [K01363; EC 3.4.22.1]
  122547395: procathepsin L-like isoform X1 [K01365; EC 3.4.22.15]
  122547620: procathepsin L-like [K01365; EC 3.4.22.15]
  122548119: procathepsin L-like [K01365; EC 3.4.22.15]
  122552129: procathepsin L-like isoform X1 [K01365; EC 3.4.22.15]
  122558069: procathepsin L-like [K01365; EC 3.4.22.15]
  ctsla (122561548): cathepsin La [K01365; EC 3.4.22.15]
  ctsl.1 (122563495): cathepsin L.1 [K01365; EC 3.4.22.15]
  122565167: procathepsin L-like [K01365; EC 3.4.22.15]
  122565181: procathepsin L-like [K01365; EC 3.4.22.15]
  122565183: procathepsin L-like isoform X1 [K01365; EC 3.4.22.15]
  122565184: procathepsin L-like [K01365; EC 3.4.22.15]
  122565542: procathepsin L-like [K01365; EC 3.4.22.15]
  122565545: procathepsin L-like [K01365; EC 3.4.22.15]
  122565546: procathepsin L-like [K01365; EC 3.4.22.15]
  122547102: procathepsin L-like [K01371; EC 3.4.22.38]
  122565168: procathepsin L-like [K01371; EC 3.4.22.38]
  122542132: cathepsin D-like [K01379; EC 3.4.23.5]
  122557849: cathepsin D-like [K01379; EC 3.4.23.5]
  mmp9 (122560014): matrix metalloproteinase-9 [K01403; EC 3.4.24.35]
  122554598: dynamin-3-like isoform X1 [K01528; EC 3.6.5.5]
  122564941: dynamin-1 isoform X1 [K01528; EC 3.6.5.5]
  atp6v1h (122549095): V-type proton ATPase subunit H isoform X1 [K02144]
  atp6v1ab (122550481): V-type proton ATPase catalytic subunit A [K02145; EC 7.1.2.2]
  atp6v0d1 (122558475): V-type proton ATPase subunit d 1 [K02146]
  122563568: V-type proton ATPase subunit d 2-like isoform X1 [K02146]
  122543094: V-type proton ATPase subunit B, brain isoform [K02147]
  122552966: probable V-type proton ATPase subunit B [K02147]
  atp6v1b2a (122561226): V-type proton ATPase subunit B, kidney isoform [K02147]
  122541274: V-type proton ATPase subunit C 1-A-like isoform X1 [K02148]
  atp6v1c1a (122549164): V-type proton ATPase subunit C 1-A [K02148]
  atp6v1d (122553711): V-type proton ATPase subunit D [K02149]
  122559640: V-type proton ATPase subunit E 1-like [K02150]
  atp6v1f (122561501): V-type proton ATPase subunit F [K02151]
  122541471: V-type proton ATPase subunit G 2-like [K02152]
  122554786: V-type proton ATPase subunit G 3-like [K02152]
  atp6v1g1 (122564790): V-type proton ATPase subunit G 1 [K02152]
  atp6v0e1 (122547148): V-type proton ATPase subunit e 1 [K02153]
  atp6v0e2 (122561321): ATPase H+ transporting V0 subunit e2 [K02153]
  122539857: V-type proton ATPase 116 kDa subunit a1 isoform X1 [K02154]
  122549954: V-type proton ATPase 116 kDa subunit a1-like isoform X1 [K02154]
  122551019: V-type proton ATPase 116 kDa subunit a2-like isoform X1 [K02154]
  122559478: V-type proton ATPase 116 kDa subunit a-like isoform X1 [K02154]
  atp6v0cb (122560632): ATPase H+ transporting V0 subunit cb [K02155]
  pik3r1 (122558110): phosphatidylinositol 3-kinase regulatory subunit alpha isoform X1 [K02649]
  atp6v0b (122554284): V-type proton ATPase 21 kDa proteolipid subunit [K03661]
  atp6ap1la (122559021): ATPase H+ transporting accessory protein 1 like a isoform X1 [K03662]
  122559372: V-type proton ATPase subunit S1-like isoform X1 [K03662]
  122552261: complement C3-like [K03990]
  122552262: complement C3-like [K03990]
  122542237: ras-related C3 botulinum toxin substrate 1-like [K04392]
  122542238: ras-related C3 botulinum toxin substrate 1-like isoform X1 [K04392]
  122560598: ras-related C3 botulinum toxin substrate 1 [K04392]
  thbs3a (122544773): thrombospondin-3a [K04659]
  122552616: thrombospondin-2-like [K04659]
  thbs4a (122558293): thrombospondin-4-like [K04659]
  comp (122565066): cartilage oligomeric matrix protein [K04659]
  cftr (122559692): cystic fibrosis transmembrane conductance regulator isoform X1 [K05031; EC 5.6.1.6]
  122541208: antigen peptide transporter 2-like [K05654; EC 7.4.2.14]
  122541209: LOW QUALITY PROTEIN: ABC-type oligopeptide transporter ABCB9-like [K05654; EC 7.4.2.14]
  122546928: actin, cytoplasmic type 5-like [K05692]
  actb2 (122547285): actin, cytoplasmic 1 [K05692]
  122548799: actin, non-muscle 6.2 [K05692]
  122548800: actin, non-muscle 6.2-like [K05692]
  122548801: actin-3-like [K05692]
  122548802: actin, non-muscle 6.2-like [K05692]
  122548948: actin-3-like [K05692]
  122548949: actin, cytoplasmic type 5-like [K05692]
  122562165: actin, cytoplasmic type 5 [K05692]
  122550082: integrin beta-1-like isoform X1 [K05719]
  122550083: integrin beta-1-like isoform X1 [K05719]
  syk (122561831): tyrosine-protein kinase SYK isoform X1 [K05855; EC 2.7.10.2]
  cd36 (122561723): platelet glycoprotein 4 [K06259]
  itgb2 (122551396): integrin beta-2 isoform X1 [K06464]
  122549086: integrin alpha 2 [K06481]
  itgav (122551482): integrin alpha-V [K06487]
  itgb3b (122540019): integrin beta-3-like isoform X1 [K06493]
  cd63 (122543284): CD63 antigen [K06497]
  122552021: CD63 antigen [K06497]
  lamp1a (122554879): lysosome-associated membrane glycoprotein 1a [K06528]
  lamp2 (122557282): lysosome-associated membrane glycoprotein 2 isoform X1 [K06528]
  mrc2 (122539641): C-type mannose receptor 2-like [K06560]
  mrc1a (122550013): macrophage mannose receptor 1 [K06560]
  pla2r1 (122551626): secretory phospholipase A2 receptor [K06560]
  122552159: CD209 antigen-like protein C [K06563]
  122552434: CD209 antigen-like protein C isoform X1 [K06563]
  122552439: CD209 antigen-like protein C [K06563]
  122552440: CD209 antigen-like protein C [K06563]
  itgb5 (122551664): integrin beta-5 isoform X1 [K06588]
  122541212: major histocompatibility complex class I-related gene protein-like [K06751]
  122541298: class I histocompatibility antigen, F10 alpha chain-like [K06751]
  122541301: class I histocompatibility antigen, F10 alpha chain-like isoform X1 [K06751]
  122541320: major histocompatibility complex class I-related gene protein-like [K06751]
  122541322: class I histocompatibility antigen, F10 alpha chain-like isoform X1 [K06751]
  122541611: major histocompatibility complex class I-related gene protein-like isoform X1 [K06751]
  122541275: MHC class II antigen [K06752]
  122541276: MHC class II antigen [K06752]
  122546497: MHC class II antigen [K06752]
  122543728: T cell receptor alpha chain MC.7.G5-like [K06856]
  sec61g (122547153): protein transport protein Sec61 subunit gamma [K07342]
  122539927: tubulin alpha-3 chain-like [K07374]
  122543305: tubulin alpha-1C chain [K07374]
  122543306: tubulin alpha chain [K07374]
  122543307: tubulin alpha-1A chain [K07374]
  122545707: tubulin alpha-3 chain-like isoform X1 [K07374]
  122545722: tubulin alpha-1B chain-like isoform X1 [K07374]
  122545740: tubulin alpha-8 chain-like [K07374]
  122545763: tubulin alpha-1C chain-like isoform X1 [K07374]
  122546961: tubulin alpha-1D chain-like [K07374]
  122547696: tubulin alpha-1C chain-like [K07374]
  122548201: tubulin alpha-1 chain-like [K07374]
  122551809: tubulin alpha-1A chain-like [K07374]
  122551811: tubulin alpha chain-like [K07374]
  122551812: tubulin alpha-1D chain [K07374]
  122551814: tubulin alpha-1D chain-like isoform X1 [K07374]
  122551815: tubulin alpha-3 chain-like [K07374]
  122551950: tubulin alpha-4A chain-like [K07374]
  122563340: tubulin alpha chain, testis-specific-like [K07374]
  122540782: tubulin beta-4 chain-like [K07375]
  122541496: tubulin beta-4B chain [K07375]
  122544975: tubulin beta chain [K07375]
  122548860: tubulin beta-5 chain-like [K07375]
  122558329: tubulin beta-3 chain [K07375]
  122559998: tubulin beta chain-like [K07375]
  122564498: tubulin beta chain isoform X1 [K07375]
  122564705: tubulin beta-4B chain-like [K07375]
  122564706: tubulin beta chain-like isoform X1 [K07375]
  122564723: tubulin beta chain-like [K07375]
  122564724: tubulin beta chain-like isoform X1 [K07375]
  rab27a (122541032): ras-related protein Rab-27A [K07885]
  rab27b (122565458): ras-related protein Rab-27B [K07886]
  122549941: ras-related protein Rab-5A [K07887]
  122543337: ras-related protein Rab-5B isoform X1 [K07888]
  rab5b (122551291): ras-related protein Rab-5B [K07888]
  rab5c (122539848): ras-related protein Rab-5C [K07889]
  122542049: ras-related protein Rab-7a-like [K07897; EC 3.6.5.2]
  rab7a (122558797): ras-related protein Rab-7a [K07897; EC 3.6.5.2]
  122562967: ras-related protein Rab-7b-like [K07898]
  cyba (122558322): cytochrome b-245 light chain [K08009]
  ncf2 (122554455): neutrophil cytosol factor 2 isoform X1 [K08010]
  ncf1 (122564175): neutrophil cytosol factor 1 isoform X1 [K08011]
  ncf4 (122542239): neutrophil cytosol factor 4 [K08012]
  canx (122556462): calnexin [K08054]
  122557188: calnexin-like [K08054]
  122552230: calreticulin-like [K08057]
  calr (122554723): calreticulin [K08057]
  calr3a (122565132): calreticulin 3a [K08057]
  pik3r4 (122564418): phosphoinositide 3-kinase regulatory subunit 4 [K08333; EC 2.7.11.1]
  becn1 (122539863): beclin-1 isoform X1 [K08334]
  atg7 (122558953): ubiquitin-like modifier-activating enzyme ATG7 isoform X1 [K08337]
  atg5 (122548417): autophagy protein 5 isoform X1 [K08339]
  gabarapa (122543386): GABA(A) receptor-associated protein a [K08341]
  gabarapl2 (122558301): gamma-aminobutyric acid receptor-associated protein-like 2 [K08341]
  atg4da (122552302): cysteine protease ATG4D isoform X1 [K08342; EC 3.4.22.-]
  atg4c (122554437): cysteine protease ATG4C isoform X1 [K08342; EC 3.4.22.-]
  atg4b (122555694): cysteine protease ATG4B isoform X1 [K08342; EC 3.4.22.-]
  atg4a (122557374): cysteine protease ATG4A [K08342; EC 3.4.22.-]
  atg3 (122555154): ubiquitin-like-conjugating enzyme ATG3 isoform X1 [K08343]
  122544180: syntaxin-7-like [K08488]
  stx18 (122539422): syntaxin-18 isoform X1 [K08492]
  122553879: synaptosomal-associated protein 23-like [K08508]
  vamp7 (122557193): vesicle-associated membrane protein 7 isoform X1 [K08515]
  122554083: vesicle-trafficking protein SEC22b-like [K08517]
  sec61b (122549876): protein transport protein Sec61 subunit beta [K09481]
  colec12 (122549048): collectin-12 [K10062]
  colec11 (122541637): collectin-11 isoform X1 [K10066]
  122554467: toll-like receptor 2 [K10159]
  tlr2 (122554772): toll-like receptor 2 [K10159]
  tlr1 (122551287): toll-like receptor 1 isoform X1 [K10169]
  dync1h1 (122553512): cytoplasmic dynein 1 heavy chain 1 isoform X1 [K10413]
  dync2h1 (122550689): cytoplasmic dynein 2 heavy chain 1 isoform X1 [K10414]
  122543374: cytoplasmic dynein 1 intermediate chain 2-like isoform X1 [K10415]
  dync1i1a (122549819): cytoplasmic dynein 1 intermediate chain 1 isoform X1 [K10415]
  dync1i2b (122551568): cytoplasmic dynein 1 intermediate chain 2 isoform X1 [K10415]
  122549956: cytoplasmic dynein 1 light intermediate chain 1-like [K10416]
  dync1li2 (122558209): cytoplasmic dynein 1 light intermediate chain 2 [K10416]
  dync2li1 (122552728): cytoplasmic dynein 2 light intermediate chain 1 isoform X1 [K10417]
  122562779: dynein light chain LC8-type [K10418]
  122563976: dynein light chain LC8-type [K10418]
  122555910: dynein light chain roadblock-type 2 [K10419]
  122558226: dynein light chain roadblock-type 2 [K10419]
  122560272: dynein light chain roadblock-type 2-like [K10419]
  122552928: dynein light chain Tctex-type 1/3 [K10420]
  dynlt3 (122555121): dynein light chain Tctex-type 1/3 [K10420]
  dynlt1a (122563532): dynein light chain Tctex-type 1/3 [K10420]
  dctn3 (122544607): dynactin subunit 3 [K10425]
  dctn4 (122556444): dynactin subunit 4 isoform X1 [K10426]
  dctn5 (122560725): dynactin subunit 5 [K10427]
  dctn6 (122539315): dynactin subunit 6 [K10428]
  map1lc3c (122547702): microtubule-associated proteins 1A/1B light chain 3C [K10435]
  122553204: microtubule-associated proteins 1A/1B light chain 3C-like [K10435]
  122558728: microtubule-associated proteins 1A/1B light chain 3B-like [K10435]
  122560259: microtubule-associated proteins 1A/1B light chain 3A isoform X1 [K10435]
  122564095: eosinophil peroxidase-like [K10789; EC 1.11.2.2]
  122552362: protein transport protein Sec61 subunit alpha-like 1 [K10956]
  122558805: protein transport protein Sec61 subunit alpha-like 1 [K10956]
  122561861: protein transport protein Sec61 subunit alpha isoform X1 [K10956]
  anpepb.1 (122539570): alanyl (membrane) aminopeptidase b [K11140; EC 3.4.11.2]
  hgs (122562248): hepatocyte growth factor-regulated tyrosine kinase substrate isoform X1 [K12182]
  eea1 (122561562): early endosome antigen 1 isoform X1 [K12478]
  122557039: nitric oxide synthase, brain-like isoform X1 [K13240; EC 1.14.13.39]
  nos1 (122562749): nitric oxide synthase, brain isoform X1 [K13240; EC 1.14.13.39]
  vamp2 (122555833): vesicle-associated membrane protein 2-like [K13504]
  vamp3 (122540370): vesicle-associated membrane protein 3 [K13505]
  stx12 (122563507): syntaxin-12 [K13813]
  rilp (122564041): RILP-like protein 1 isoform X1 [K13883]
  122551076: scavenger receptor class B member 1-like [K13885]
  122562497: scavenger receptor class B member 1-like isoform X1 [K13885]
  122554854: lysozyme C-like [K13915; EC 3.2.1.17]
  122554855: lysozyme C-1-like [K13915; EC 3.2.1.17]
  122554856: lysozyme C-2-like [K13915; EC 3.2.1.17]
  122555587: lysozyme C, milk isozyme-like [K13915; EC 3.2.1.17]
  122555589: lysozyme C-1/C-2-like [K13915; EC 3.2.1.17]
  122555592: lysozyme C-1-like [K13915; EC 3.2.1.17]
  122543065: beta-centractin [K16575]
  122561343: alpha-centractin [K16575]
  actr10 (122553637): actin-related protein 10 isoform X1 [K16576]
  thbs1b (122553720): thrombospondin-1 [K16857]
  atg16l2 (122550962): autophagy-related protein 16-1-like isoform X1 [K17890]
  atg16l1 (122555764): autophagy-related protein 16-1-like isoform X1 [K17890]
  122555765: uncharacterized protein LOC122555765 isoform X1 [K17890]
  rubcn (122556027): run domain Beclin-1-interacting and cysteine-rich domain-containing protein isoform X1 [K19330]
  rabgef1 (122564058): rab5 GDP/GTP exchange factor isoform X1 [K20131]
  osbpl1a (122548815): oxysterol-binding protein-related protein 1 isoform X1 [K20174]
  osbpl2b (122560215): oxysterol-binding protein-related protein 2b [K20174]
  vps11 (122540861): vacuolar protein sorting-associated protein 11 homolog [K20179]
  vps16 (122551292): vacuolar protein sorting-associated protein 16 homolog [K20180]
  vps18 (122554025): vacuolar protein sorting-associated protein 18 homolog [K20181]
  vps33a (122562688): vacuolar protein sorting-associated protein 33A isoform X1 [K20182]
  vps39 (122553856): vam6/Vps39-like protein isoform X1 [K20183]
  vps41 (122549315): vacuolar protein sorting-associated protein 41 homolog [K20184]
  122546207: vacuolar fusion protein MON1 homolog B-like [K20195]
  mon1a (122558856): vacuolar fusion protein MON1 homolog A [K20195]
  uvrag (122550946): UV radiation resistance-associated gene protein isoform X1 [K21249]
  cybb (122555117): cytochrome b-245 heavy chain [K21421; EC 1.-.-.-]
  hvcn1 (122562658): voltage-gated hydrogen channel 1 [K22644]
  dnm2a (122540160): dynamin-3 isoform X1 [K23484; EC 3.6.5.5]
  ccz1 (122560587): vacuolar fusion protein CCZ1 homolog isoform X1 [K27045]
  gapvd1 (122564852): GTPase-activating protein and VPS9 domain-containing protein 1 isoform X1 [K27566]
